PGSC0003DMG400021899 targets
Solanum tuberosum, PlantRegMap

Method: promoter scan with the factor's binding motif, no further support

Genes with the motif in their promoter (1305):
BBX1, CDPK2, MED20, PGSC0003DMG400000072, PGSC0003DMG400000087, PGSC0003DMG400000106, PGSC0003DMG400000168, PGSC0003DMG400000176, PGSC0003DMG400000263, PGSC0003DMG400000288, PGSC0003DMG400000344, PGSC0003DMG400000367, PGSC0003DMG400000377, PGSC0003DMG400000396, PGSC0003DMG400000401, PGSC0003DMG400000413, PGSC0003DMG400000432, PGSC0003DMG400000447, PGSC0003DMG400000521, PGSC0003DMG400000619, PGSC0003DMG400000662, PGSC0003DMG400000663, PGSC0003DMG400000697, PGSC0003DMG400000713, PGSC0003DMG400000719,
PGSC0003DMG400000752, PGSC0003DMG400000802, PGSC0003DMG400000872, PGSC0003DMG400000901, PGSC0003DMG400000978, PGSC0003DMG400000984, PGSC0003DMG400001016, PGSC0003DMG400001030, PGSC0003DMG400001048, PGSC0003DMG400001067, PGSC0003DMG400001179, PGSC0003DMG400001206, PGSC0003DMG400001219, PGSC0003DMG400001318, PGSC0003DMG400001340, PGSC0003DMG400001352, PGSC0003DMG400001368, PGSC0003DMG400001397, PGSC0003DMG400001438, PGSC0003DMG400001443, PGSC0003DMG400001457, PGSC0003DMG400001581, PGSC0003DMG400001611, PGSC0003DMG400001639, PGSC0003DMG400001653,
PGSC0003DMG400001656, PGSC0003DMG400001659, PGSC0003DMG400001679, PGSC0003DMG400001692, PGSC0003DMG400001712, PGSC0003DMG400001717, PGSC0003DMG400001749, PGSC0003DMG400001760, PGSC0003DMG400001787, PGSC0003DMG400001791, PGSC0003DMG400001797, PGSC0003DMG400001835, PGSC0003DMG400001862, PGSC0003DMG400001881, PGSC0003DMG400001907, PGSC0003DMG400002000, PGSC0003DMG400002023, PGSC0003DMG400002050, PGSC0003DMG400002138, PGSC0003DMG400002156, PGSC0003DMG400002181, PGSC0003DMG400002250, PGSC0003DMG400002267, PGSC0003DMG400002317, PGSC0003DMG400002403,
PGSC0003DMG400002488, PGSC0003DMG400002526, PGSC0003DMG400002558, PGSC0003DMG400002574, PGSC0003DMG400002575, PGSC0003DMG400002589, PGSC0003DMG400002620, PGSC0003DMG400002630, PGSC0003DMG400002634, PGSC0003DMG400002681, PGSC0003DMG400002719, PGSC0003DMG400002730, PGSC0003DMG400002819, PGSC0003DMG400002823, PGSC0003DMG400002830, PGSC0003DMG400002996, PGSC0003DMG400003004, PGSC0003DMG400003045, PGSC0003DMG400003060, PGSC0003DMG400003061, PGSC0003DMG400003105, PGSC0003DMG400003123, PGSC0003DMG400003144, PGSC0003DMG400003180, PGSC0003DMG400003228,
PGSC0003DMG400003258, PGSC0003DMG400003312, PGSC0003DMG400003321, PGSC0003DMG400003367, PGSC0003DMG400003406, PGSC0003DMG400003425, PGSC0003DMG400003432, PGSC0003DMG400003437, PGSC0003DMG400003491, PGSC0003DMG400003510, PGSC0003DMG400003525, PGSC0003DMG400003529, PGSC0003DMG400003559, PGSC0003DMG400003669, PGSC0003DMG400003679, PGSC0003DMG400003700, PGSC0003DMG400003723, PGSC0003DMG400003731, PGSC0003DMG400003797, PGSC0003DMG400003800, PGSC0003DMG400003949, PGSC0003DMG400003955, PGSC0003DMG400004012, PGSC0003DMG400004063, PGSC0003DMG400004119,
PGSC0003DMG400004163, PGSC0003DMG400004177, PGSC0003DMG400004209, PGSC0003DMG400004283, PGSC0003DMG400004372, PGSC0003DMG400004415, PGSC0003DMG400004448, PGSC0003DMG400004453, PGSC0003DMG400004588, PGSC0003DMG400004600, PGSC0003DMG400004658, PGSC0003DMG400004695, PGSC0003DMG400004759, PGSC0003DMG400004762, PGSC0003DMG400004790, PGSC0003DMG400004919, PGSC0003DMG400004920, PGSC0003DMG400004923, PGSC0003DMG400004949, PGSC0003DMG400004966, PGSC0003DMG400004977, PGSC0003DMG400004981, PGSC0003DMG400005056, PGSC0003DMG400005076, PGSC0003DMG400005121,
PGSC0003DMG400005137, PGSC0003DMG400005145, PGSC0003DMG400005179, PGSC0003DMG400005214, PGSC0003DMG400005215, PGSC0003DMG400005315, PGSC0003DMG400005348, PGSC0003DMG400005351, PGSC0003DMG400005419, PGSC0003DMG400005515, PGSC0003DMG400005542, PGSC0003DMG400005550, PGSC0003DMG400005572, PGSC0003DMG400005608, PGSC0003DMG400005681, PGSC0003DMG400005754, PGSC0003DMG400005808, PGSC0003DMG400005893, PGSC0003DMG400005897, PGSC0003DMG400006022, PGSC0003DMG400006056, PGSC0003DMG400006133, PGSC0003DMG400006152, PGSC0003DMG400006166, PGSC0003DMG400006173,
PGSC0003DMG400006230, PGSC0003DMG400006270, PGSC0003DMG400006293, PGSC0003DMG400006303, PGSC0003DMG400006330, PGSC0003DMG400006339, PGSC0003DMG400006340, PGSC0003DMG400006403, PGSC0003DMG400006408, PGSC0003DMG400006514, PGSC0003DMG400006523, PGSC0003DMG400006556, PGSC0003DMG400006629, PGSC0003DMG400006758, PGSC0003DMG400006813, PGSC0003DMG400006818, PGSC0003DMG400006820, PGSC0003DMG400006821, PGSC0003DMG400006862, PGSC0003DMG400006886, PGSC0003DMG400006903, PGSC0003DMG400006908, PGSC0003DMG400006921, PGSC0003DMG400006975, PGSC0003DMG400006996,
PGSC0003DMG400007128, PGSC0003DMG400007141, PGSC0003DMG400007142, PGSC0003DMG400007174, PGSC0003DMG400007182, PGSC0003DMG400007210, PGSC0003DMG400007227, PGSC0003DMG400007247, PGSC0003DMG400007279, PGSC0003DMG400007436, PGSC0003DMG400007526, PGSC0003DMG400007527, PGSC0003DMG400007756, PGSC0003DMG400007784, PGSC0003DMG400007831, PGSC0003DMG400007832, PGSC0003DMG400007860, PGSC0003DMG400007876, PGSC0003DMG400007880, PGSC0003DMG400007897, PGSC0003DMG400007928, PGSC0003DMG400007941, PGSC0003DMG400007997, PGSC0003DMG400008006, PGSC0003DMG400008014,
PGSC0003DMG400008030, PGSC0003DMG400008050, PGSC0003DMG400008065, PGSC0003DMG400008156, PGSC0003DMG400008157, PGSC0003DMG400008193, PGSC0003DMG400008198, PGSC0003DMG400008199, PGSC0003DMG400008202, PGSC0003DMG400008245, PGSC0003DMG400008253, PGSC0003DMG400008276, PGSC0003DMG400008284, PGSC0003DMG400008413, PGSC0003DMG400008519, PGSC0003DMG400008529, PGSC0003DMG400008532, PGSC0003DMG400008537, PGSC0003DMG400008564, PGSC0003DMG400008658, PGSC0003DMG400008666, PGSC0003DMG400008708, PGSC0003DMG400008713, PGSC0003DMG400008754, PGSC0003DMG400008851,
PGSC0003DMG400008876, PGSC0003DMG400008960, PGSC0003DMG400009026, PGSC0003DMG400009152, PGSC0003DMG400009158, PGSC0003DMG400009342, PGSC0003DMG400009356, PGSC0003DMG400009372, PGSC0003DMG400009382, PGSC0003DMG400009407, PGSC0003DMG400009547, PGSC0003DMG400009613, PGSC0003DMG400009718, PGSC0003DMG400009877, PGSC0003DMG400009906, PGSC0003DMG400009923, PGSC0003DMG400009935, PGSC0003DMG400009944, PGSC0003DMG400009960, PGSC0003DMG400010012, PGSC0003DMG400010031, PGSC0003DMG400010050, PGSC0003DMG400010152, PGSC0003DMG400010174, PGSC0003DMG400010229,
PGSC0003DMG400010236, PGSC0003DMG400010251, PGSC0003DMG400010261, PGSC0003DMG400010333, PGSC0003DMG400010415, PGSC0003DMG400010420, PGSC0003DMG400010443, PGSC0003DMG400010497, PGSC0003DMG400010517, PGSC0003DMG400010530, PGSC0003DMG400010607, PGSC0003DMG400010638, PGSC0003DMG400010639, PGSC0003DMG400010656, PGSC0003DMG400010666, PGSC0003DMG400010674, PGSC0003DMG400010705, PGSC0003DMG400010763, PGSC0003DMG400010768, PGSC0003DMG400010815, PGSC0003DMG400010866, PGSC0003DMG400010959, PGSC0003DMG400011022, PGSC0003DMG400011037, PGSC0003DMG400011134,
PGSC0003DMG400011154, PGSC0003DMG400011178, PGSC0003DMG400011194, PGSC0003DMG400011218, PGSC0003DMG400011278, PGSC0003DMG400011281, PGSC0003DMG400011338, PGSC0003DMG400011341, PGSC0003DMG400011344, PGSC0003DMG400011370, PGSC0003DMG400011376, PGSC0003DMG400011415, PGSC0003DMG400011432, PGSC0003DMG400011433, PGSC0003DMG400011443, PGSC0003DMG400011463, PGSC0003DMG400011488, PGSC0003DMG400011551, PGSC0003DMG400011552, PGSC0003DMG400011584, PGSC0003DMG400011620, PGSC0003DMG400011628, PGSC0003DMG400011639, PGSC0003DMG400011644, PGSC0003DMG400011645,
PGSC0003DMG400011678, PGSC0003DMG400011721, PGSC0003DMG400011722, PGSC0003DMG400011858, PGSC0003DMG400011902, PGSC0003DMG400011903, PGSC0003DMG400011930, PGSC0003DMG400011933, PGSC0003DMG400011935, PGSC0003DMG400011968, PGSC0003DMG400012001, PGSC0003DMG400012003, PGSC0003DMG400012038, PGSC0003DMG400012073, PGSC0003DMG400012151, PGSC0003DMG400012154, PGSC0003DMG400012167, PGSC0003DMG400012219, PGSC0003DMG400012226, PGSC0003DMG400012322, PGSC0003DMG400012328, PGSC0003DMG400012421, PGSC0003DMG400012445, PGSC0003DMG400012505, PGSC0003DMG400012563,
PGSC0003DMG400012573, PGSC0003DMG400012606, PGSC0003DMG400012626, PGSC0003DMG400012647, PGSC0003DMG400012779, PGSC0003DMG400012800, PGSC0003DMG400012801, PGSC0003DMG400012881, PGSC0003DMG400012911, PGSC0003DMG400012943, PGSC0003DMG400012988, PGSC0003DMG400012990, PGSC0003DMG400013057, PGSC0003DMG400013067, PGSC0003DMG400013084, PGSC0003DMG400013124, PGSC0003DMG400013129, PGSC0003DMG400013223, PGSC0003DMG400013268, PGSC0003DMG400013298, PGSC0003DMG400013401, PGSC0003DMG400013441, PGSC0003DMG400013465, PGSC0003DMG400013495, PGSC0003DMG400013508,
PGSC0003DMG400013520, PGSC0003DMG400013525, PGSC0003DMG400013562, PGSC0003DMG400013571, PGSC0003DMG400013600, PGSC0003DMG400013656, PGSC0003DMG400013752, PGSC0003DMG400013844, PGSC0003DMG400013917, PGSC0003DMG400013980, PGSC0003DMG400014033, PGSC0003DMG400014035, PGSC0003DMG400014190, PGSC0003DMG400014191, PGSC0003DMG400014203, PGSC0003DMG400014223, PGSC0003DMG400014263, PGSC0003DMG400014279, PGSC0003DMG400014375, PGSC0003DMG400014415, PGSC0003DMG400014445, PGSC0003DMG400014466, PGSC0003DMG400014583, PGSC0003DMG400014604, PGSC0003DMG400014629,
PGSC0003DMG400014669, PGSC0003DMG400014690, PGSC0003DMG400014755, PGSC0003DMG400014836, PGSC0003DMG400014860, PGSC0003DMG400014892, PGSC0003DMG400014937, PGSC0003DMG400014953, PGSC0003DMG400014965, PGSC0003DMG400014972, PGSC0003DMG400014983, PGSC0003DMG400015164, PGSC0003DMG400015177, PGSC0003DMG400015210, PGSC0003DMG400015251, PGSC0003DMG400015266, PGSC0003DMG400015319, PGSC0003DMG400015330, PGSC0003DMG400015363, PGSC0003DMG400015474, PGSC0003DMG400015509, PGSC0003DMG400015556, PGSC0003DMG400015561, PGSC0003DMG400015581, PGSC0003DMG400015634,
PGSC0003DMG400015730, PGSC0003DMG400015752, PGSC0003DMG400015758, PGSC0003DMG400015813, PGSC0003DMG400015839, PGSC0003DMG400015857, PGSC0003DMG400015881, PGSC0003DMG400015889, PGSC0003DMG400015969, PGSC0003DMG400015999, PGSC0003DMG400016001, PGSC0003DMG400016109, PGSC0003DMG400016235, PGSC0003DMG400016314, PGSC0003DMG400016345, PGSC0003DMG400016376, PGSC0003DMG400016398, PGSC0003DMG400016422, PGSC0003DMG400016430, PGSC0003DMG400016497, PGSC0003DMG400016503, PGSC0003DMG400016521, PGSC0003DMG400016536, PGSC0003DMG400016546, PGSC0003DMG400016584,
PGSC0003DMG400016589, PGSC0003DMG400016610, PGSC0003DMG400016651, PGSC0003DMG400016710, PGSC0003DMG400016717, PGSC0003DMG400016721, PGSC0003DMG400016803, PGSC0003DMG400016806, PGSC0003DMG400016841, PGSC0003DMG400016843, PGSC0003DMG400016861, PGSC0003DMG400016891, PGSC0003DMG400016928, PGSC0003DMG400016943, PGSC0003DMG400017104, PGSC0003DMG400017117, PGSC0003DMG400017148, PGSC0003DMG400017168, PGSC0003DMG400017227, PGSC0003DMG400017284, PGSC0003DMG400017322, PGSC0003DMG400017332, PGSC0003DMG400017334, PGSC0003DMG400017348, PGSC0003DMG400017442,
PGSC0003DMG400017481, PGSC0003DMG400017498, PGSC0003DMG400017506, PGSC0003DMG400017507, PGSC0003DMG400017547, PGSC0003DMG400017562, PGSC0003DMG400017577, PGSC0003DMG400017621, PGSC0003DMG400017643, PGSC0003DMG400017644, PGSC0003DMG400017713, PGSC0003DMG400017741, PGSC0003DMG400017751, PGSC0003DMG400017788, PGSC0003DMG400017814, PGSC0003DMG400017886, PGSC0003DMG400017922, PGSC0003DMG400018121, PGSC0003DMG400018129, PGSC0003DMG400018144, PGSC0003DMG400018166, PGSC0003DMG400018175, PGSC0003DMG400018177, PGSC0003DMG400018181, PGSC0003DMG400018233,
PGSC0003DMG400018235, PGSC0003DMG400018304, PGSC0003DMG400018337, PGSC0003DMG400018355, PGSC0003DMG400018358, PGSC0003DMG400018359, PGSC0003DMG400018398, PGSC0003DMG400018413, PGSC0003DMG400018429, PGSC0003DMG400018431, PGSC0003DMG400018540, PGSC0003DMG400018614, PGSC0003DMG400018620, PGSC0003DMG400018637, PGSC0003DMG400018663, PGSC0003DMG400018701, PGSC0003DMG400018710, PGSC0003DMG400018718, PGSC0003DMG400018729, PGSC0003DMG400018840, PGSC0003DMG400018857, PGSC0003DMG400018891, PGSC0003DMG400018903, PGSC0003DMG400018921, PGSC0003DMG400018947,
PGSC0003DMG400019141, PGSC0003DMG400019158, PGSC0003DMG400019163, PGSC0003DMG400019202, PGSC0003DMG400019274, PGSC0003DMG400019283, PGSC0003DMG400019362, PGSC0003DMG400019386, PGSC0003DMG400019418, PGSC0003DMG400019495, PGSC0003DMG400019505, PGSC0003DMG400019516, PGSC0003DMG400019525, PGSC0003DMG400019573, PGSC0003DMG400019597, PGSC0003DMG400019615, PGSC0003DMG400019621, PGSC0003DMG400019625, PGSC0003DMG400019654, PGSC0003DMG400019671, PGSC0003DMG400019702, PGSC0003DMG400019730, PGSC0003DMG400019816, PGSC0003DMG400019949, PGSC0003DMG400019952,
PGSC0003DMG400020080, PGSC0003DMG400020128, PGSC0003DMG400020203, PGSC0003DMG400020205, PGSC0003DMG400020227, PGSC0003DMG400020253, PGSC0003DMG400020286, PGSC0003DMG400020318, PGSC0003DMG400020342, PGSC0003DMG400020375, PGSC0003DMG400020402, PGSC0003DMG400020449, PGSC0003DMG400020470, PGSC0003DMG400020471, PGSC0003DMG400020488, PGSC0003DMG400020492, PGSC0003DMG400020551, PGSC0003DMG400020561, PGSC0003DMG400020602, PGSC0003DMG400020618, PGSC0003DMG400020644, PGSC0003DMG400020648, PGSC0003DMG400020660, PGSC0003DMG400020663, PGSC0003DMG400020720,
PGSC0003DMG400020806, PGSC0003DMG400020811, PGSC0003DMG400020818, PGSC0003DMG400020827, PGSC0003DMG400020866, PGSC0003DMG400020889, PGSC0003DMG400020891, PGSC0003DMG400020956, PGSC0003DMG400020996, PGSC0003DMG400021106, PGSC0003DMG400021118, PGSC0003DMG400021158, PGSC0003DMG400021188, PGSC0003DMG400021190, PGSC0003DMG400021201, PGSC0003DMG400021241, PGSC0003DMG400021273, PGSC0003DMG400021274, PGSC0003DMG400021327, PGSC0003DMG400021339, PGSC0003DMG400021355, PGSC0003DMG400021370, PGSC0003DMG400021377, PGSC0003DMG400021410, PGSC0003DMG400021442,
PGSC0003DMG400021454, PGSC0003DMG400021481, PGSC0003DMG400021519, PGSC0003DMG400021551, PGSC0003DMG400021560, PGSC0003DMG400021580, PGSC0003DMG400021637, PGSC0003DMG400021722, PGSC0003DMG400021766, PGSC0003DMG400021804, PGSC0003DMG400021828, PGSC0003DMG400021847, PGSC0003DMG400021880, PGSC0003DMG400021911, PGSC0003DMG400021951, PGSC0003DMG400022046, PGSC0003DMG400022163, PGSC0003DMG400022165, PGSC0003DMG400022221, PGSC0003DMG400022234, PGSC0003DMG400022241, PGSC0003DMG400022279, PGSC0003DMG400022286, PGSC0003DMG400022323, PGSC0003DMG400022346,
PGSC0003DMG400022362, PGSC0003DMG400022370, PGSC0003DMG400022446, PGSC0003DMG400022468, PGSC0003DMG400022502, PGSC0003DMG400022507, PGSC0003DMG400022546, PGSC0003DMG400022825, PGSC0003DMG400022835, PGSC0003DMG400022869, PGSC0003DMG400022938, PGSC0003DMG400022985, PGSC0003DMG400023018, PGSC0003DMG400023127, PGSC0003DMG400023179, PGSC0003DMG400023266, PGSC0003DMG400023355, PGSC0003DMG400023356, PGSC0003DMG400023357, PGSC0003DMG400023359, PGSC0003DMG400023465, PGSC0003DMG400023472, PGSC0003DMG400023528, PGSC0003DMG400023609, PGSC0003DMG400023652,
PGSC0003DMG400023690, PGSC0003DMG400023694, PGSC0003DMG400023710, PGSC0003DMG400023784, PGSC0003DMG400023799, PGSC0003DMG400023840, PGSC0003DMG400023860, PGSC0003DMG400023927, PGSC0003DMG400023946, PGSC0003DMG400023960, PGSC0003DMG400023966, PGSC0003DMG400023967, PGSC0003DMG400023984, PGSC0003DMG400024006, PGSC0003DMG400024022, PGSC0003DMG400024036, PGSC0003DMG400024047, PGSC0003DMG400024111, PGSC0003DMG400024201, PGSC0003DMG400024217, PGSC0003DMG400024226, PGSC0003DMG400024234, PGSC0003DMG400024241, PGSC0003DMG400024242, PGSC0003DMG400024244,
PGSC0003DMG400024259, PGSC0003DMG400024260, PGSC0003DMG400024347, PGSC0003DMG400024494, PGSC0003DMG400024497, PGSC0003DMG400024539, PGSC0003DMG400024552, PGSC0003DMG400024619, PGSC0003DMG400024627, PGSC0003DMG400024664, PGSC0003DMG400024710, PGSC0003DMG400024743, PGSC0003DMG400024752, PGSC0003DMG400024757, PGSC0003DMG400024773, PGSC0003DMG400024810, PGSC0003DMG400024828, PGSC0003DMG400024876, PGSC0003DMG400024888, PGSC0003DMG400024902, PGSC0003DMG400024905, PGSC0003DMG400024914, PGSC0003DMG400024929, PGSC0003DMG400024952, PGSC0003DMG400024971,
PGSC0003DMG400025013, PGSC0003DMG400025015, PGSC0003DMG400025020, PGSC0003DMG400025085, PGSC0003DMG400025104, PGSC0003DMG400025124, PGSC0003DMG400025335, PGSC0003DMG400025459, PGSC0003DMG400025460, PGSC0003DMG400025471, PGSC0003DMG400025472, PGSC0003DMG400025519, PGSC0003DMG400025520, PGSC0003DMG400025525, PGSC0003DMG400025536, PGSC0003DMG400025577, PGSC0003DMG400025608, PGSC0003DMG400025718, PGSC0003DMG400025775, PGSC0003DMG400025791, PGSC0003DMG400025987, PGSC0003DMG400026065, PGSC0003DMG400026155, PGSC0003DMG400026230, PGSC0003DMG400026257,
PGSC0003DMG400026273, PGSC0003DMG400026291, PGSC0003DMG400026338, PGSC0003DMG400026425, PGSC0003DMG400026429, PGSC0003DMG400026456, PGSC0003DMG400026461, PGSC0003DMG400026498, PGSC0003DMG400026504, PGSC0003DMG400026510, PGSC0003DMG400026529, PGSC0003DMG400026566, PGSC0003DMG400026590, PGSC0003DMG400026612, PGSC0003DMG400026742, PGSC0003DMG400026792, PGSC0003DMG400026941, PGSC0003DMG400026949, PGSC0003DMG400026950, PGSC0003DMG400026954, PGSC0003DMG400027043, PGSC0003DMG400027074, PGSC0003DMG400027093, PGSC0003DMG400027130, PGSC0003DMG400027315,
PGSC0003DMG400027333, PGSC0003DMG400027364, PGSC0003DMG400027376, PGSC0003DMG400027397, PGSC0003DMG400027401, PGSC0003DMG400027467, PGSC0003DMG400027468, PGSC0003DMG400027469, PGSC0003DMG400027470, PGSC0003DMG400027517, PGSC0003DMG400027574, PGSC0003DMG400027575, PGSC0003DMG400027589, PGSC0003DMG400027601, PGSC0003DMG400027633, PGSC0003DMG400027692, PGSC0003DMG400027695, PGSC0003DMG400027699, PGSC0003DMG400027769, PGSC0003DMG400027772, PGSC0003DMG400027798, PGSC0003DMG400027803, PGSC0003DMG400027819, PGSC0003DMG400027832, PGSC0003DMG400027852,
PGSC0003DMG400027876, PGSC0003DMG400027906, PGSC0003DMG400027914, PGSC0003DMG400027918, PGSC0003DMG400027959, PGSC0003DMG400027960, PGSC0003DMG400028008, PGSC0003DMG400028028, PGSC0003DMG400028053, PGSC0003DMG400028085, PGSC0003DMG400028174, PGSC0003DMG400028185, PGSC0003DMG400028191, PGSC0003DMG400028199, PGSC0003DMG400028223, PGSC0003DMG400028271, PGSC0003DMG400028308, PGSC0003DMG400028324, PGSC0003DMG400028376, PGSC0003DMG400028391, PGSC0003DMG400028400, PGSC0003DMG400028407, PGSC0003DMG400028462, PGSC0003DMG400028571, PGSC0003DMG400028641,
PGSC0003DMG400028654, PGSC0003DMG400028656, PGSC0003DMG400028792, PGSC0003DMG400028793, PGSC0003DMG400028853, PGSC0003DMG400028912, PGSC0003DMG400028997, PGSC0003DMG400029023, PGSC0003DMG400029075, PGSC0003DMG400029109, PGSC0003DMG400029117, PGSC0003DMG400029147, PGSC0003DMG400029157, PGSC0003DMG400029191, PGSC0003DMG400029266, PGSC0003DMG400029275, PGSC0003DMG400029281, PGSC0003DMG400029298, PGSC0003DMG400029302, PGSC0003DMG400029383, PGSC0003DMG400029413, PGSC0003DMG400029438, PGSC0003DMG400029487, PGSC0003DMG400029503, PGSC0003DMG400029544,
PGSC0003DMG400029562, PGSC0003DMG400029566, PGSC0003DMG400029655, PGSC0003DMG400029721, PGSC0003DMG400029740, PGSC0003DMG400029747, PGSC0003DMG400029778, PGSC0003DMG400029801, PGSC0003DMG400029829, PGSC0003DMG400029852, PGSC0003DMG400029948, PGSC0003DMG400030045, PGSC0003DMG400030079, PGSC0003DMG400030364, PGSC0003DMG400030377, PGSC0003DMG400030382, PGSC0003DMG400030406, PGSC0003DMG400030415, PGSC0003DMG400030443, PGSC0003DMG400030471, PGSC0003DMG400030501, PGSC0003DMG400030551, PGSC0003DMG400030597, PGSC0003DMG400030656, PGSC0003DMG400030690,
PGSC0003DMG400030755, PGSC0003DMG400030801, PGSC0003DMG400030854, PGSC0003DMG400030871, PGSC0003DMG400030877, PGSC0003DMG400030890, PGSC0003DMG400030891, PGSC0003DMG400030902, PGSC0003DMG400030911, PGSC0003DMG400030918, PGSC0003DMG400030929, PGSC0003DMG400030956, PGSC0003DMG400031004, PGSC0003DMG400031083, PGSC0003DMG400031102, PGSC0003DMG400031141, PGSC0003DMG400031156, PGSC0003DMG400031166, PGSC0003DMG400031194, PGSC0003DMG400031224, PGSC0003DMG400031294, PGSC0003DMG400031344, PGSC0003DMG400031426, PGSC0003DMG400031460, PGSC0003DMG400031467,
PGSC0003DMG400031522, PGSC0003DMG400031748, PGSC0003DMG400031756, PGSC0003DMG400031763, PGSC0003DMG400031773, PGSC0003DMG400031821, PGSC0003DMG400032093, PGSC0003DMG400032110, PGSC0003DMG400032152, PGSC0003DMG400032236, PGSC0003DMG400032265, PGSC0003DMG400032493, PGSC0003DMG400032792, PGSC0003DMG400032793, PGSC0003DMG400032800, PGSC0003DMG400032806, PGSC0003DMG400032808, PGSC0003DMG400033062, PGSC0003DMG400033085, PGSC0003DMG400033109, PGSC0003DMG400033126, PGSC0003DMG400033147, PGSC0003DMG400033581, PGSC0003DMG400033692, PGSC0003DMG400033694,
PGSC0003DMG400034327, PGSC0003DMG400034369, PGSC0003DMG400034398, PGSC0003DMG400034454, PGSC0003DMG400034464, PGSC0003DMG400034479, PGSC0003DMG400034502, PGSC0003DMG400034539, PGSC0003DMG400034541, PGSC0003DMG400034699, PGSC0003DMG400034779, PGSC0003DMG400034822, PGSC0003DMG400034853, PGSC0003DMG400034860, PGSC0003DMG400034922, PGSC0003DMG400034936, PGSC0003DMG400034970, PGSC0003DMG400035041, PGSC0003DMG400035047, PGSC0003DMG400035053, PGSC0003DMG400035071, PGSC0003DMG400035100, PGSC0003DMG400035128, PGSC0003DMG400035130, PGSC0003DMG400035156,
PGSC0003DMG400035342, PGSC0003DMG400035355, PGSC0003DMG400035471, PGSC0003DMG400035671, PGSC0003DMG400035696, PGSC0003DMG400035702, PGSC0003DMG400035858, PGSC0003DMG400035863, PGSC0003DMG400035870, PGSC0003DMG400035873, PGSC0003DMG400035995, PGSC0003DMG400036055, PGSC0003DMG400036174, PGSC0003DMG400036190, PGSC0003DMG400036309, PGSC0003DMG400036311, PGSC0003DMG400036421, PGSC0003DMG400036479, PGSC0003DMG400036568, PGSC0003DMG400036664, PGSC0003DMG400036746, PGSC0003DMG400036841, PGSC0003DMG400036913, PGSC0003DMG400037148, PGSC0003DMG400037244,
PGSC0003DMG400037310, PGSC0003DMG400037328, PGSC0003DMG400037372, PGSC0003DMG400037476, PGSC0003DMG400037504, PGSC0003DMG400037547, PGSC0003DMG400037609, PGSC0003DMG400037732, PGSC0003DMG400037794, PGSC0003DMG400037822, PGSC0003DMG400037938, PGSC0003DMG400037946, PGSC0003DMG400037967, PGSC0003DMG400037976, PGSC0003DMG400037990, PGSC0003DMG400038066, PGSC0003DMG400038099, PGSC0003DMG400038119, PGSC0003DMG400038126, PGSC0003DMG400038163, PGSC0003DMG400038418, PGSC0003DMG400038510, PGSC0003DMG400038614, PGSC0003DMG400038631, PGSC0003DMG400038637,
PGSC0003DMG400038667, PGSC0003DMG400038692, PGSC0003DMG400038730, PGSC0003DMG400038802, PGSC0003DMG400038845, PGSC0003DMG400038974, PGSC0003DMG400039011, PGSC0003DMG400039199, PGSC0003DMG400039357, PGSC0003DMG400039405, PGSC0003DMG400039471, PGSC0003DMG400039488, PGSC0003DMG400039492, PGSC0003DMG400039523, PGSC0003DMG400039542, PGSC0003DMG400039544, PGSC0003DMG400039551, PGSC0003DMG400039556, PGSC0003DMG400039559, PGSC0003DMG400039563, PGSC0003DMG400039600, PGSC0003DMG400039632, PGSC0003DMG400039645, PGSC0003DMG400039703, PGSC0003DMG400039741,
PGSC0003DMG400039763, PGSC0003DMG400039766, PGSC0003DMG400039791, PGSC0003DMG400039835, PGSC0003DMG400039868, PGSC0003DMG400039919, PGSC0003DMG400039941, PGSC0003DMG400039967, PGSC0003DMG400040047, PGSC0003DMG400040050, PGSC0003DMG400040082, PGSC0003DMG400040204, PGSC0003DMG400040296, PGSC0003DMG400040326, PGSC0003DMG400040351, PGSC0003DMG400040403, PGSC0003DMG400040428, PGSC0003DMG400040459, PGSC0003DMG400040543, PGSC0003DMG400040570, PGSC0003DMG400040593, PGSC0003DMG400040653, PGSC0003DMG400040741, PGSC0003DMG400040780, PGSC0003DMG400040829,
PGSC0003DMG400040921, PGSC0003DMG400040934, PGSC0003DMG400040940, PGSC0003DMG400040973, PGSC0003DMG400040982, PGSC0003DMG400040984, PGSC0003DMG400041033, PGSC0003DMG400041050, PGSC0003DMG400041114, PGSC0003DMG400041176, PGSC0003DMG400041198, PGSC0003DMG400041253, PGSC0003DMG400041287, PGSC0003DMG400041412, PGSC0003DMG400041421, PGSC0003DMG400041464, PGSC0003DMG400041470, PGSC0003DMG400041480, PGSC0003DMG400041484, PGSC0003DMG400041494, PGSC0003DMG400041699, PGSC0003DMG400041718, PGSC0003DMG400041742, PGSC0003DMG400041791, PGSC0003DMG400041806,
PGSC0003DMG400041834, PGSC0003DMG400041913, PGSC0003DMG400041924, PGSC0003DMG400041941, PGSC0003DMG400041944, PGSC0003DMG400041975, PGSC0003DMG400041985, PGSC0003DMG400041994, PGSC0003DMG400042164, PGSC0003DMG400042169, PGSC0003DMG400042188, PGSC0003DMG400042208, PGSC0003DMG400042213, PGSC0003DMG400042447, PGSC0003DMG400042457, PGSC0003DMG400042580, PGSC0003DMG400042581, PGSC0003DMG400042588, PGSC0003DMG400042597, PGSC0003DMG400042637, PGSC0003DMG400042705, PGSC0003DMG400042730, PGSC0003DMG400042878, PGSC0003DMG400042882, PGSC0003DMG400042927,
PGSC0003DMG400042950, PGSC0003DMG400043044, PGSC0003DMG400043047, PGSC0003DMG400043059, PGSC0003DMG400043061, PGSC0003DMG400043132, PGSC0003DMG400043219, PGSC0003DMG400043256, PGSC0003DMG400043311, PGSC0003DMG400043378, PGSC0003DMG400043405, PGSC0003DMG400043419, PGSC0003DMG400043530, PGSC0003DMG400043586, PGSC0003DMG400043697, PGSC0003DMG400043701, PGSC0003DMG400043889, PGSC0003DMG400043891, PGSC0003DMG400043954, PGSC0003DMG400044009, PGSC0003DMG400044045, PGSC0003DMG400044095, PGSC0003DMG400044156, PGSC0003DMG400044187, PGSC0003DMG400044257,
PGSC0003DMG400044470, PGSC0003DMG400044550, PGSC0003DMG400044648, PGSC0003DMG400044662, PGSC0003DMG400044668, PGSC0003DMG400044708, PGSC0003DMG400044831, PGSC0003DMG400044881, PGSC0003DMG400044967, PGSC0003DMG400045078, PGSC0003DMG400045090, PGSC0003DMG400045107, PGSC0003DMG400045174, PGSC0003DMG400045196, PGSC0003DMG400045200, PGSC0003DMG400045234, PGSC0003DMG400045290, PGSC0003DMG400045433, PGSC0003DMG400045448, PGSC0003DMG400045539, PGSC0003DMG400045584, PGSC0003DMG400045655, PGSC0003DMG400045760, PGSC0003DMG400045781, PGSC0003DMG400045790,
PGSC0003DMG400045855, PGSC0003DMG400045972, PGSC0003DMG400045985, PGSC0003DMG400046127, PGSC0003DMG400046135, PGSC0003DMG400046136, PGSC0003DMG400046141, PGSC0003DMG400046168, PGSC0003DMG400046169, PGSC0003DMG400046330, PGSC0003DMG400046401, PGSC0003DMG400046412, PGSC0003DMG400046435, PGSC0003DMG400046441, PGSC0003DMG400046462, PGSC0003DMG400046473, PGSC0003DMG400046500, PGSC0003DMG400046577, PGSC0003DMG400046652, PGSC0003DMG400046682, PGSC0003DMG400046724, PGSC0003DMG400046744, PGSC0003DMG400046819, PGSC0003DMG400046956, PGSC0003DMG400046993,
PGSC0003DMG400046997, PGSC0003DMG400046999, PGSC0003DMG400047074, PGSC0003DMG400047075, PGSC0003DMG400047112, PGSC0003DMG400047138, PGSC0003DMG400047141, PGSC0003DMG400047143, PGSC0003DMG400047159, PGSC0003DMG400047249, PGSC0003DMG400047285, PGSC0003DMG400047312, PGSC0003DMG400047325, PGSC0003DMG400047342, PGSC0003DMG401000018, PGSC0003DMG401000346, PGSC0003DMG401000860, PGSC0003DMG401001347, PGSC0003DMG401001782, PGSC0003DMG401002240, PGSC0003DMG401002283, PGSC0003DMG401002542, PGSC0003DMG401002797, PGSC0003DMG401003179, PGSC0003DMG401003705,
PGSC0003DMG401004603, PGSC0003DMG401005387, PGSC0003DMG401005729, PGSC0003DMG401005885, PGSC0003DMG401006445, PGSC0003DMG401009242, PGSC0003DMG401009270, PGSC0003DMG401009291, PGSC0003DMG401010073, PGSC0003DMG401010667, PGSC0003DMG401010743, PGSC0003DMG401011292, PGSC0003DMG401012695, PGSC0003DMG401013464, PGSC0003DMG401014410, PGSC0003DMG401014554, PGSC0003DMG401015009, PGSC0003DMG401015781, PGSC0003DMG401015876, PGSC0003DMG401016574, PGSC0003DMG401016772, PGSC0003DMG401016979, PGSC0003DMG401017405, PGSC0003DMG401017504, PGSC0003DMG401017675,
PGSC0003DMG401017953, PGSC0003DMG401017989, PGSC0003DMG401018218, PGSC0003DMG401018552, PGSC0003DMG401018966, PGSC0003DMG401019226, PGSC0003DMG401019668, PGSC0003DMG401019681, PGSC0003DMG401020232, PGSC0003DMG401021988, PGSC0003DMG401022167, PGSC0003DMG401022314, PGSC0003DMG401022401, PGSC0003DMG401022901, PGSC0003DMG401023992, PGSC0003DMG401024610, PGSC0003DMG401024654, PGSC0003DMG401024817, PGSC0003DMG401024850, PGSC0003DMG401025549, PGSC0003DMG401025960, PGSC0003DMG401026733, PGSC0003DMG401026923, PGSC0003DMG401026984, PGSC0003DMG401027324,
PGSC0003DMG401027687, PGSC0003DMG401027860, PGSC0003DMG401027917, PGSC0003DMG401028141, PGSC0003DMG401028328, PGSC0003DMG401028513, PGSC0003DMG401028522, PGSC0003DMG401029143, PGSC0003DMG401029595, PGSC0003DMG401029598, PGSC0003DMG401029775, PGSC0003DMG401029927, PGSC0003DMG401030469, PGSC0003DMG401030570, PGSC0003DMG401030920, PGSC0003DMG401031260, PGSC0003DMG401032203, PGSC0003DMG401034311, PGSC0003DMG402000018, PGSC0003DMG402003185, PGSC0003DMG402004066, PGSC0003DMG402004755, PGSC0003DMG402004978, PGSC0003DMG402005954, PGSC0003DMG402006082,
PGSC0003DMG402006167, PGSC0003DMG402006445, PGSC0003DMG402006771, PGSC0003DMG402007392, PGSC0003DMG402010181, PGSC0003DMG402010803, PGSC0003DMG402010822, PGSC0003DMG402011782, PGSC0003DMG402013075, PGSC0003DMG402013630, PGSC0003DMG402013921, PGSC0003DMG402014197, PGSC0003DMG402014244, PGSC0003DMG402014331, PGSC0003DMG402014476, PGSC0003DMG402014659, PGSC0003DMG402015074, PGSC0003DMG402015669, PGSC0003DMG402016309, PGSC0003DMG402016574, PGSC0003DMG402017934, PGSC0003DMG402018159, PGSC0003DMG402018552, PGSC0003DMG402019352, PGSC0003DMG402019589,
PGSC0003DMG402019681, PGSC0003DMG402020115, PGSC0003DMG402021263, PGSC0003DMG402022351, PGSC0003DMG402022625, PGSC0003DMG402022797, PGSC0003DMG402023705, PGSC0003DMG402024041, PGSC0003DMG402024074, PGSC0003DMG402025066, PGSC0003DMG402028367, PGSC0003DMG402028565, PGSC0003DMG402028834, PGSC0003DMG402029332, PGSC0003DMG402029739, PGSC0003DMG402029795, PGSC0003DMG402030861, PGSC0003DMG402031172, PGSC0003DMG402031533, PGSC0003DMG402032203, PGSC0003DMG403003285, PGSC0003DMG403005669, PGSC0003DMG403019388, PGSC0003DMG403025764, PGSC0003DMG403029613,
PGSC0003DMG404009662, PGSC0003DMG404025785, SHKA, STP-1, ZEP
